Pathway: Purine metabolism - Streptomyces sp. NL15-2K
KEGG pathway kbu00230
Organism: Streptomyces sp. NL15-2K (Prokaryotes > Bacteria > Actinomycetota > Streptomyces)
Projected from a reference pathway through KEGG orthologs, so not all of it need apply to this organism.
Class: Metabolism > Nucleotide metabolism

[De novo purine biosynthesis, PRPP + glutamine => IMP (module M00048, complete in this genome)]
(1) 5-Phospho-alpha-D-ribose 1-diphosphate + L-Glutamine => 5-Phosphoribosylamine. 5-Phosphoribosylamine + Diphosphate + L-Glutamate <=> L-Glutamine + 5-Phospho-alpha-D-ribose 1-diphosphate + H2O (R01072, EC 2.4.2.14). Catalysed by amidophosphoribosyltransferase: purF (Q4V64_24845).
(2) 5-Phosphoribosylamine => 5'-Phosphoribosylglycinamide. ATP + 5-Phosphoribosylamine + Glycine <=> ADP + Orthophosphate + 5'-Phosphoribosylglycinamide (R04144, EC 6.3.4.13). Catalysed by phosphoribosylamine---glycine ligase: purD (Q4V64_24940), purD (Q4V64_00570).
(3) 5'-Phosphoribosylglycinamide => 5'-Phosphoribosyl-N-formylglycinamide. 10-Formyltetrahydrofolate + 5'-Phosphoribosylglycinamide <=> Tetrahydrofolate + 5'-Phosphoribosyl-N-formylglycinamide (R04325, EC 2.1.2.2). Catalysed by phosphoribosylglycinamide formyltransferase 1: purN (Q4V64_31975).
(4) 5'-Phosphoribosyl-N-formylglycinamide => 2-(Formamido)-N1-(5'-phosphoribosyl)acetamidine. ATP + 5'-Phosphoribosyl-N-formylglycinamide + L-Glutamine + H2O <=> ADP + Orthophosphate + 2-(Formamido)-N1-(5'-phosphoribosyl)acetamidine + L-Glutamate (R04463, EC 6.3.5.3). Catalysed by phosphoribosylformylglycinamidine synthase subunit PurS: purS (Q4V64_24880); phosphoribosylformylglycinamidine synthase subunit PurQ / glutaminase: purQ (Q4V64_24875); phosphoribosylformylglycinamidine synthase subunit PurL: purL (Q4V64_24870).
(5) 2-(Formamido)-N1-(5'-phosphoribosyl)acetamidine => Aminoimidazole ribotide. ATP + 2-(Formamido)-N1-(5'-phosphoribosyl)acetamidine <=> ADP + Orthophosphate + Aminoimidazole ribotide (R04208, EC 6.3.3.1). Catalysed by phosphoribosylformylglycinamidine cyclo-ligase: purM (Q4V64_24840).
(6) Aminoimidazole ribotide => 5-Carboxyamino-1-(5-phospho-D-ribosyl)imidazole. ATP + Aminoimidazole ribotide + HCO3- <=> ADP + Orthophosphate + 5-Carboxyamino-1-(5-phospho-D-ribosyl)imidazole (R07404, EC 6.3.4.18). Catalysed by 5-(carboxyamino)imidazole ribonucleotide synthase: Q4V64_20380.
(7) 5-Carboxyamino-1-(5-phospho-D-ribosyl)imidazole <=> 1-(5-Phospho-D-ribosyl)-5-amino-4-imidazolecarboxylate (R07405, EC 5.4.99.18). Catalysed by 5-(carboxyamino)imidazole ribonucleotide mutase: purE (Q4V64_20375).
(8) 1-(5-Phospho-D-ribosyl)-5-amino-4-imidazolecarboxylate <=> 1-(5'-Phosphoribosyl)-5-amino-4-(N-succinocarboxamide)-imidazole. ATP + 1-(5-Phospho-D-ribosyl)-5-amino-4-imidazolecarboxylate + L-Aspartate <=> ADP + Orthophosphate + 1-(5'-Phosphoribosyl)-5-amino-4-(N-succinocarboxamide)-imidazole (R04591, EC 6.3.2.6). Catalysed by phosphoribosylaminoimidazole-succinocarboxamide synthase: Q4V64_24925.
(9) 1-(5'-Phosphoribosyl)-5-amino-4-(N-succinocarboxamide)-imidazole <=> 1-(5'-Phosphoribosyl)-5-amino-4-imidazolecarboxamide. 1-(5'-Phosphoribosyl)-5-amino-4-(N-succinocarboxamide)-imidazole <=> Fumarate + 1-(5'-Phosphoribosyl)-5-amino-4-imidazolecarboxamide (R04559, EC 4.3.2.2). Catalysed by adenylosuccinate lyase: purB (Q4V64_07370).
(10) 1-(5'-Phosphoribosyl)-5-amino-4-imidazolecarboxamide => 1-(5'-Phosphoribosyl)-5-formamido-4-imidazolecarboxamide. 10-Formyltetrahydrofolate + 1-(5'-Phosphoribosyl)-5-amino-4-imidazolecarboxamide <=> Tetrahydrofolate + 1-(5'-Phosphoribosyl)-5-formamido-4-imidazolecarboxamide (R04560, EC 2.1.2.3). Catalysed by phosphoribosylaminoimidazolecarboxamide formyltransferase / IMP cyclohydrolase: Q4V64_25065, purH (Q4V64_31980).
(11) 1-(5'-Phosphoribosyl)-5-formamido-4-imidazolecarboxamide <=> IMP. IMP + H2O <=> 1-(5'-Phosphoribosyl)-5-formamido-4-imidazolecarboxamide (R01127, EC 3.5.4.10). Catalysed by phosphoribosylaminoimidazolecarboxamide formyltransferase / IMP cyclohydrolase: Q4V64_25065, purH.

[Guanine ribonucleotide biosynthesis, IMP => GDP,GTP (module M00050, complete in this genome)]
(1) IMP => Xanthosine 5'-phosphate. IMP + NAD+ + H2O <=> Xanthosine 5'-phosphate + NADH + H+ (R01130, EC 1.1.1.205). Catalysed by IMP dehydrogenase: guaB (Q4V64_31650), Q4V64_31655.
(2) Xanthosine 5'-phosphate => GMP. ATP + Xanthosine 5'-phosphate + Ammonia <=> AMP + Diphosphate + GMP (R01230, EC 6.3.5.2). Catalysed by GMP synthase (glutamine-hydrolysing): guaA (Q4V64_31790). Alternatively: ATP + Xanthosine 5'-phosphate + L-Glutamine + H2O <=> AMP + Diphosphate + GMP + L-Glutamate (R01231, EC 6.3.5.2). Catalysed by GMP synthase (glutamine-hydrolysing): guaA.
(3) GMP <=> GDP. ATP + GMP <=> ADP + GDP (R00332, EC 2.7.4.8). Catalysed by guanylate kinase: gmk (Q4V64_09070).
(4) GDP <=> GTP. ATP + GDP <=> ADP + GTP (R00330, EC 2.7.4.6). Catalysed by nucleoside-diphosphate kinase: ndk (Q4V64_16820), Q4V64_24535.

[Adenine ribonucleotide biosynthesis, IMP => ADP,ATP (module M00049, complete in this genome)]
(1) IMP => N6-(1,2-Dicarboxyethyl)-AMP. GTP + IMP + L-Aspartate <=> GDP + Orthophosphate + N6-(1,2-Dicarboxyethyl)-AMP (R01135, EC 6.3.4.4). Catalysed by adenylosuccinate synthase: Q4V64_28550.
(2) N6-(1,2-Dicarboxyethyl)-AMP => AMP. N6-(1,2-Dicarboxyethyl)-AMP <=> Fumarate + AMP (R01083, EC 4.3.2.2). Catalysed by adenylosuccinate lyase: purB.
(3) AMP <=> ADP. ATP + AMP <=> 2 ADP (R00127, EC 2.7.4.3). Catalysed by adenylate kinase: Q4V64_31310.
(4) ADP <=> ATP. ATP + NDP <=> ADP + Nucleoside triphosphate (R00331, EC 2.7.4.6). Catalysed by nucleoside-diphosphate kinase: ndk, Q4V64_24535.

[Deoxyribonucleotide biosynthesis, ADP/GDP/CDP/UDP => dATP/dGTP/dCTP/dUTP (module M00053, complete in this genome)]
(1) ADP => dADP. dADP + Thioredoxin disulfide + H2O <=> Thioredoxin + ADP (R02017, EC 1.17.4.1). Catalysed by ribonucleoside-diphosphate reductase alpha chain: Q4V64_34970, Q4V64_38815; ribonucleoside-diphosphate reductase beta chain: Q4V64_34965.
(2) dADP <=> dATP. ATP + dADP <=> ADP + dATP (R01137, EC 2.7.4.6). Catalysed by nucleoside-diphosphate kinase: ndk, Q4V64_24535.
(3) New starting compound: GDP => dGDP. dGDP + Thioredoxin disulfide + H2O <=> GDP + Thioredoxin (R02019, EC 1.17.4.1). Catalysed by ribonucleoside-diphosphate reductase alpha chain: Q4V64_34970, Q4V64_38815; ribonucleoside-diphosphate reductase beta chain: Q4V64_34965.
(4) dGDP <=> dGTP. ATP + dGDP <=> ADP + dGTP (R01857, EC 2.7.4.6). Catalysed by nucleoside-diphosphate kinase: ndk, Q4V64_24535.
(5) New starting compound: CDP => dCDP. dCDP + Thioredoxin disulfide + H2O <=> Thioredoxin + CDP (R02024, EC 1.17.4.1). Catalysed by ribonucleoside-diphosphate reductase alpha chain: Q4V64_34970, Q4V64_38815; ribonucleoside-diphosphate reductase beta chain: Q4V64_34965.
(6) dCDP => dCTP. ATP + dCDP <=> ADP + dCTP (R02326, EC 2.7.4.6). Catalysed by nucleoside-diphosphate kinase: ndk, Q4V64_24535.
(7) New starting compound: UDP => dUDP. dUDP + Thioredoxin disulfide + H2O <=> Thioredoxin + UDP (R02018, EC 1.17.4.1). Catalysed by ribonucleoside-diphosphate reductase alpha chain: Q4V64_34970, Q4V64_38815; ribonucleoside-diphosphate reductase beta chain: Q4V64_34965.
(8) dUDP => dUTP. ATP + dUDP <=> ADP + dUTP (R02331, EC 2.7.4.6). Catalysed by nucleoside-diphosphate kinase: ndk, Q4V64_24535.

[Purine degradation, xanthine => urea (module M00546, partly present)]
(1) Xanthine => Urate. Reaction R02103 or R02107. No gene is listed for this step.
(2) Urate => 5-Hydroxyisourate. Urate + Oxygen + H2O <=> 5-Hydroxyisourate + Hydrogen peroxide (R02106, EC 1.7.3.3). Catalysed by urate oxidase: pucL (Q4V64_41795).
(3) 5-Hydroxyisourate => 5-Hydroxy-2-oxo-4-ureido-2,5-dihydro-1H-imidazole-5-carboxylate. 5-Hydroxyisourate + H2O <=> 5-Hydroxy-2-oxo-4-ureido-2,5-dihydro-1H-imidazole-5-carboxylate (R06601, EC 3.5.2.17). Catalysed by 5-hydroxyisourate hydrolase: uraH (Q4V64_41790).
(4) 5-Hydroxy-2-oxo-4-ureido-2,5-dihydro-1H-imidazole-5-carboxylate => (S)-Allantoin. 5-Hydroxy-2-oxo-4-ureido-2,5-dihydro-1H-imidazole-5-carboxylate <=> (S)-Allantoin + CO2 (R06604, EC 4.1.1.97). Catalysed by 2-oxo-4-hydroxy-4-carboxy-5-ureidoimidazoline decarboxylase: Q4V64_32490, uraD (Q4V64_41785).
(5) (S)-Allantoin <=> Allantoate. (S)-Allantoin + H2O <=> Allantoate (R02425, EC 3.5.2.5). Catalysed by allantoinase: allB (Q4V64_42195).
(6) Allantoate <=> Urea. Allantoate + H2O <=> (S)-Ureidoglycolate + Urea (R02422, EC 3.5.3.4). Catalysed by allantoicase: alc (Q4V64_42200).

[Adenine ribonucleotide degradation, AMP => Urate (module M00958, partly present)]
(1) AMP => IMP. Reaction R00181. No gene is listed for this step.
(2) IMP => Inosine. IMP + H2O <=> Inosine + Orthophosphate (R01126, EC 3.1.3.5). Catalysed by 5'-nucleotidase: Q4V64_06460, Q4V64_24115; 5'-nucleotidase: Q4V64_18865.
(3) From the substrate of step 1: AMP => Adenosine. AMP + H2O <=> Adenosine + Orthophosphate (R00183, EC 3.1.3.5). Catalysed by 5'-nucleotidase: Q4V64_06460, Q4V64_24115; 5'-nucleotidase: Q4V64_18865.
(4) Adenosine => Inosine. Adenosine + H2O <=> Inosine + Ammonia (R01560, EC 3.5.4.4). Catalysed by adenosine deaminase: Q4V64_31070, Q4V64_32770, add (Q4V64_38855), Q4V64_51875; purine-nucleoside/S-methyl-5'-thioadenosine phosphorylase / adenosine deaminase: pgeF (Q4V64_13040).
(5) Inosine <=> Hypoxanthine. Inosine + Orthophosphate <=> Hypoxanthine + alpha-D-Ribose 1-phosphate (R01863, EC 2.4.2.1). Catalysed by purine-nucleoside phosphorylase: Q4V64_32900; purine-nucleoside phosphorylase: deoD (Q4V64_06485); purine-nucleoside/S-methyl-5'-thioadenosine phosphorylase / adenosine deaminase: pgeF.
(6) Hypoxanthine => Xanthine. Reaction R01768 or R01769. No gene is listed for this step.
(7) Xanthine => Urate. Reaction R02103 or R02107. No gene is listed for this step.

[Guanine ribonucleotide degradation, GMP => Urate (module M00959, partly present)]
(1) GMP => Guanosine. GMP + H2O <=> Guanosine + Orthophosphate (R01227, EC 3.1.3.5). Catalysed by 5'-nucleotidase: Q4V64_06460, Q4V64_24115; 5'-nucleotidase: Q4V64_18865.
(2) Guanosine <=> Guanine. Guanosine + Orthophosphate <=> Guanine + alpha-D-Ribose 1-phosphate (R02147, EC 2.4.2.1). Catalysed by purine-nucleoside phosphorylase: Q4V64_32900; purine-nucleoside phosphorylase: deoD; purine-nucleoside/S-methyl-5'-thioadenosine phosphorylase / adenosine deaminase: pgeF.
(3) Guanine => Xanthine. Reaction R01676. No gene is listed for this step.
(4) Xanthine => Urate. Reaction R02103 or R02107. No gene is listed for this step.

[Further reactions]
D-Ribose 5-phosphate => 5-Phospho-alpha-D-ribose 1-diphosphate. ATP + D-Ribose 5-phosphate <=> AMP + 5-Phospho-alpha-D-ribose 1-diphosphate (R01049, EC 2.7.6.1). Catalysed by ribose-phosphate pyrophosphokinase: Q4V64_20985, Q4V64_03485.
1-(5'-Phosphoribosyl)-5-amino-4-imidazolecarboxamide <=> 5-Amino-4-imidazolecarboxyamide. 1-(5'-Phosphoribosyl)-5-amino-4-imidazolecarboxamide + Diphosphate <=> 5-Amino-4-imidazolecarboxyamide + 5-Phospho-alpha-D-ribose 1-diphosphate (R04378, EC 2.4.2.7). Catalysed by adenine phosphoribosyltransferase: Q4V64_09275.
Adenine => Hypoxanthine. Adenine + H2O <=> Hypoxanthine + Ammonia (R01244, EC 3.5.4.2). Catalysed by adenine deaminase: Q4V64_16395.
Hypoxanthine => IMP. IMP + Diphosphate <=> Hypoxanthine + 5-Phospho-alpha-D-ribose 1-diphosphate (R01132, EC 2.4.2.8). Catalysed by hypoxanthine phosphoribosyltransferase: hpt (Q4V64_29650).
Adenine <=> Deoxyadenosine. Deoxyadenosine + Orthophosphate <=> Adenine + 2-Deoxy-D-ribose 1-phosphate (R02557, EC 2.4.2.1). Catalysed by purine-nucleoside phosphorylase: Q4V64_32900; purine-nucleoside phosphorylase: deoD.
dAMP <=> dADP. ATP + dAMP <=> ADP + dADP (R01547, EC 2.7.4.3). Catalysed by adenylate kinase: Q4V64_31310.
dAMP <=> Deoxyadenosine. dAMP + H2O <=> Deoxyadenosine + Orthophosphate (R02088, EC 3.1.3.5). Catalysed by 5'-nucleotidase: Q4V64_06460, Q4V64_24115; 5'-nucleotidase: Q4V64_18865.
Deoxyadenosine => Deoxyinosine. Deoxyadenosine + H2O <=> Deoxyinosine + Ammonia (R02556, EC 3.5.4.4). Catalysed by adenosine deaminase: Q4V64_31070, Q4V64_32770, add, Q4V64_51875.
Deoxyinosine <=> Hypoxanthine. Deoxyinosine + Orthophosphate <=> Hypoxanthine + 2-Deoxy-D-ribose 1-phosphate (R02748, EC 2.4.2.1). Catalysed by purine-nucleoside phosphorylase: Q4V64_32900; purine-nucleoside phosphorylase: deoD.
AMP <=> Adenine. AMP + Diphosphate <=> Adenine + 5-Phospho-alpha-D-ribose 1-diphosphate (R00190, EC 2.4.2.7). Catalysed by adenine phosphoribosyltransferase: Q4V64_09275.
Adenosine <=> AMP. ATP + Adenosine <=> ADP + AMP (R00185, EC 2.7.1.20). Catalysed by adenosine kinase: Q4V64_13435, Q4V64_43010.
Adenosine <=> Adenine. Adenosine + Orthophosphate <=> Adenine + alpha-D-Ribose 1-phosphate (R01561, EC 2.4.2.1). Catalysed by purine-nucleoside phosphorylase: Q4V64_32900; purine-nucleoside phosphorylase: deoD; purine-nucleoside/S-methyl-5'-thioadenosine phosphorylase / adenosine deaminase: pgeF.
Xanthine => Xanthosine 5'-phosphate. Xanthosine 5'-phosphate + Diphosphate <=> Xanthine + 5-Phospho-alpha-D-ribose 1-diphosphate (R02142, EC 2.4.2.8). Catalysed by hypoxanthine phosphoribosyltransferase: hpt.
Xanthosine 5'-phosphate => Xanthosine. Xanthosine 5'-phosphate + H2O <=> Xanthosine + Orthophosphate (R02719, EC 3.1.3.5). Catalysed by 5'-nucleotidase: Q4V64_06460, Q4V64_24115; 5'-nucleotidase: Q4V64_18865.
Xanthosine <=> Xanthine. Xanthosine + Orthophosphate <=> Xanthine + alpha-D-Ribose 1-phosphate (R02297, EC 2.4.2.1). Catalysed by purine-nucleoside phosphorylase: Q4V64_32900; purine-nucleoside phosphorylase: deoD.
(S)-Allantoin <=> (R)(-)-Allantoin (R03925, EC 5.1.99.3). Catalysed by allantoin racemase: Q4V64_12455.
Urea => HCO3- + Ammonia. Urea + 2 H2O <=> HCO3- + 2 Ammonia (R13420, EC 3.5.1.5). Catalysed by urease subunit alpha: Q4V64_06825; urease subunit beta: Q4V64_06830; urease subunit gamma: Q4V64_06835.
Carbamoyl phosphate => HCO3- + Ammonia. ATP + Ammonia + HCO3- <=> ADP + Carbamoyl phosphate + H2O (R00150, EC 2.7.2.2). Catalysed by carbamate kinase: Q4V64_05140.
ADP => P1,P4-Bis(5'-adenosyl)tetraphosphate. ADP + ATP <=> Orthophosphate + P1,P4-Bis(5'-adenosyl)tetraphosphate (R00126, EC 2.7.7.53). Catalysed by ATP adenylyltransferase: Q4V64_09360.
ATP => 3',5'-Cyclic AMP. ATP <=> 3',5'-Cyclic AMP + Diphosphate (R00089, EC 4.6.1.1). Catalysed by adenylate cyclase: Q4V64_32960; adenylate cyclase, class 2: cyaB (Q4V64_15820).
3',5'-Cyclic AMP => AMP. 3',5'-Cyclic AMP + H2O <=> AMP (R00191, EC 3.1.4.53). Catalysed by 3',5'-cyclic-AMP phosphodiesterase: Q4V64_40405.
GMP => IMP. IMP + Ammonia + NADP+ <=> GMP + NADPH + H+ (R01134, EC 1.7.1.7). Catalysed by GMP reductase: Q4V64_09000.
Guanine => GMP. GMP + Diphosphate <=> Guanine + 5-Phospho-alpha-D-ribose 1-diphosphate (R01229, EC 2.4.2.8). Catalysed by hypoxanthine phosphoribosyltransferase: hpt.
dGTP => dGMP. dGTP + H2O <=> dGMP + Diphosphate (R01855, EC 3.6.1.-). Catalysed by XTP/dITP diphosphohydrolase: rdgB (Q4V64_19395).
dGMP <=> Deoxyguanosine. dGMP + H2O <=> Deoxyguanosine + Orthophosphate (R01968, EC 3.1.3.5). Catalysed by 5'-nucleotidase: Q4V64_06460, Q4V64_24115; 5'-nucleotidase: Q4V64_18865.
dGMP <=> dGDP. ATP + dGMP <=> ADP + dGDP (R02090, EC 2.7.4.8). Catalysed by guanylate kinase: gmk.
N6-Succino-2-amino-2'-deoxyadenylate => dZMP. N6-Succino-2-amino-2'-deoxyadenylate <=> dZMP + Fumarate (R12851, EC 4.3.2.2). Catalysed by adenylosuccinate lyase: purB.
dZMP => dZDP. dZMP + ATP <=> dZDP + ADP (R12852, EC 2.7.4.8). Catalysed by guanylate kinase: gmk.
dZDP => dZTP. dZDP + ATP <=> dZTP + ADP (R12853, EC 2.7.4.6). Catalysed by nucleoside-diphosphate kinase: ndk, Q4V64_24535.
Deoxyguanosine <=> Guanine. Deoxyguanosine + Orthophosphate <=> Guanine + 2-Deoxy-D-ribose 1-phosphate (R01969, EC 2.4.2.1). Catalysed by purine-nucleoside phosphorylase: Q4V64_32900; purine-nucleoside phosphorylase: deoD.
dGTP => Deoxyguanosine. dGTP + H2O <=> Deoxyguanosine + Triphosphate (R01856, EC 3.1.5.1). Catalysed by dGTPase: Q4V64_15895.
GTP => Guanosine 3'-diphosphate 5'-triphosphate. ATP + GTP <=> AMP + Guanosine 3'-diphosphate 5'-triphosphate (R00429, EC 2.7.6.5). Catalysed by GTP diphosphokinase / guanosine-3',5'-bis(diphosphate) 3'-diphosphatase: relA (Q4V64_09270), Q4V64_38760.
Guanosine 3'-diphosphate 5'-triphosphate <=> Guanosine 3',5'-bis(diphosphate). Guanosine 3'-diphosphate 5'-triphosphate + H2O <=> Guanosine 3',5'-bis(diphosphate) + Orthophosphate (R03409, EC 3.6.1.11, 3.6.1.40). Catalysed by exopolyphosphatase / guanosine-5'-triphosphate,3'-diphosphate pyrophosphatase: Q4V64_20660, Q4V64_29905, Q4V64_03200.
Guanosine 3',5'-bis(diphosphate) <=> GDP. Guanosine 3',5'-bis(diphosphate) + H2O <=> GDP + Diphosphate (R00336, EC 3.1.7.2). Catalysed by GTP diphosphokinase / guanosine-3',5'-bis(diphosphate) 3'-diphosphatase: relA, Q4V64_38760.
GTP => 3',5'-Cyclic GMP. GTP <=> 3',5'-Cyclic GMP + Diphosphate (R00434, EC 4.6.1.1). Catalysed by adenylate cyclase: Q4V64_32960; adenylate cyclase, class 2: cyaB.
IDP <=> ITP. ATP + IDP <=> ADP + ITP (R00722, EC 2.7.4.6). Catalysed by nucleoside-diphosphate kinase: ndk, Q4V64_24535.
ITP => IMP. ITP + H2O <=> IMP + Diphosphate (R00720, EC 3.6.1.66). Catalysed by XTP/dITP diphosphohydrolase: rdgB.
XTP => Xanthosine 5'-phosphate. XTP + H2O <=> Xanthosine 5'-phosphate + Diphosphate (R02720, EC 3.6.1.66). Catalysed by XTP/dITP diphosphohydrolase: rdgB.
dIDP <=> dITP. ATP + dIDP <=> ADP + dITP (R03530, EC 2.7.4.6). Catalysed by nucleoside-diphosphate kinase: ndk, Q4V64_24535.
dITP => 2'-Deoxyinosine 5'-phosphate. dITP + H2O <=> 2'-Deoxyinosine 5'-phosphate + Diphosphate (R03531, EC 3.6.1.66). Catalysed by XTP/dITP diphosphohydrolase: rdgB.
2',3'-Cyclic AMP => 3'-AMP. 2',3'-Cyclic AMP + H2O <=> 3'-AMP (R03537, EC 3.1.4.16). Catalysed by 2',3'-cyclic-nucleotide 2'-phosphodiesterase / 3'-nucleotidase: Q4V64_12625.
3'-AMP => Adenosine. 3'-AMP + H2O <=> Adenosine + Orthophosphate (R01562, EC 3.1.3.6). Catalysed by 2',3'-cyclic-nucleotide 2'-phosphodiesterase / 3'-nucleotidase: Q4V64_12625.
2',3'-Cyclic GMP => Guanosine 3'-phosphate. 2',3'-Cyclic GMP + H2O <=> Guanosine 3'-phosphate (R05135, EC 3.1.4.16). Catalysed by 2',3'-cyclic-nucleotide 2'-phosphodiesterase / 3'-nucleotidase: Q4V64_12625.
Guanosine 3'-phosphate => Guanosine. Guanosine 3'-phosphate + H2O <=> Guanosine + Orthophosphate (R02148, EC 3.1.3.6). Catalysed by 2',3'-cyclic-nucleotide 2'-phosphodiesterase / 3'-nucleotidase: Q4V64_12625.
Sulfate => Adenylyl sulfate. ATP + Sulfate <=> Diphosphate + Adenylyl sulfate (R00529, EC 2.7.7.4). Catalysed by sulfate adenylyltransferase subunit 1: Q4V64_40640; sulfate adenylyltransferase subunit 2: cysD (Q4V64_40645).
Adenylyl sulfate => 3'-Phosphoadenylyl sulfate. ATP + Adenylyl sulfate <=> ADP + 3'-Phosphoadenylyl sulfate (R00509, EC 2.7.1.25). Catalysed by adenylylsulfate kinase: cysC (Q4V64_40650), Q4V64_45165.
Adenylyl sulfate => P1,P4-Bis(5'-adenosyl)tetraphosphate. Adenylyl sulfate + ATP <=> Sulfate + P1,P4-Bis(5'-adenosyl)tetraphosphate (R01618, EC 2.7.7.53). Catalysed by ATP adenylyltransferase: Q4V64_09360.

[Modules complete in this genome]
De novo purine biosynthesis, PRPP + glutamine => IMP (M00048)
Adenine ribonucleotide biosynthesis, IMP => ADP,ATP (M00049)
Guanine ribonucleotide biosynthesis, IMP => GDP,GTP (M00050)
Deoxyribonucleotide biosynthesis, ADP/GDP/CDP/UDP => dATP/dGTP/dCTP/dUTP (M00053)
PRPP biosynthesis, ribose-5P => PRPP (M00005)
